# Streptomyces xanthii CRXT-Y-14

Carbohydrate-active enzymes of this genome, by CAZy family (locus or protein name [GenBank protein]).
Taxonomy ID: 2768069
Lineage: cellular organisms; Bacteria; Bacillati; Actinomycetota; Actinomycetes; Kitasatosporales; Streptomycetaceae; Streptomyces
Glycoside Hydrolases (GH) in 114 proteins; GlycosylTransferases (GT) in 70 proteins; Polysaccharide Lyases (PL) in 11 proteins; Carbohydrate Esterases (CE) in 12 proteins; Auxiliary Activitys (AA) in 2 proteins; Carbohydrate-Binding Modules (CBM) in 37 proteins

GH1
  IAG42_22600 [QNS06090.1]
  IAG42_19035 [QNS08818.1]
  IAG42_24040 [QNS06349.1]
GH2
  IAG42_08310 [QNS03627.1]
GH3
  IAG42_04830 [QNS03013.1]
  IAG42_00570 [QNS02248.1]
  IAG42_11575 [QNS04197.1]
  IAG42_36110 (fragment) [QNS09376.1]
  IAG42_22830 [QNS06128.1]
GH4
  IAG42_05670 [QNS03159.1]
  IAG42_23290 [QNS06212.1]
GH6
  IAG42_10840 [QNS04070.1]
  IAG42_22235 [QNS06030.1]
  IAG42_29825 [QNS09015.1]
  IAG42_26950 [QNS06863.1]
GH13
  IAG42_03320 [QNS02747.1]
  IAG42_10665 [QNS04042.1]
  IAG42_10670 (TreS) [QNS04043.1]
  IAG42_07840 (TreY) [QNS03552.1]
  IAG42_31390 [QNS07669.1]
  IAG42_03325 (TreS) [QNS08502.1]
  IAG42_31395 [QNS07670.1]
GH13+CBM41+CBM41+CBM48+GH13
  IAG42_31400 (PulA) [QNS09039.1]
GH15
  IAG42_03425 [QNS02764.1]
  IAG42_27985 [QNS08991.1]
  IAG42_32630 (fragment) [QNS07890.1]
GH16+CBM13
  IAG42_35120 [QNS08321.1]
GH18
  IAG42_04080 [QNS02883.1]
  IAG42_29930 [QNS07404.1]
GH18+CBM5
  IAG42_29860 [QNS07390.1]
GH20
  IAG42_13405 [QNS04516.1]
  IAG42_04395 [QNS02937.1]
  IAG42_00505 [QNS02236.1]
  IAG42_22680 [QNS06105.1]
  IAG42_25655 [QNS08946.1]
  IAG42_33475 [QNS08042.1]
GH23
  IAG42_37660 [QNS09535.1]
  IAG42_16545 [QNS08773.1]
GH25
  IAG42_10520 [QNS04015.1]
  IAG42_11310 [QNS04154.1]
  IAG42_01315 [QNS02381.1]
  IAG42_27575 [QNS06976.1]
GH29
  IAG42_06955 [QNS03397.1]
  IAG42_00205 [QNS02189.1]
  IAG42_04390 [QNS02936.1]
  IAG42_00490 [QNS02233.1]
  IAG42_01220 [QNS02364.1]
  IAG42_00485 [QNS08454.1]
GH31
  IAG42_05810 [QNS08554.1]
  IAG42_30130 [QNS07441.1]
GH31+CBM51
  IAG42_28705 [QNS07184.1]
GH32
  IAG42_27150 [QNS06899.1]
  IAG42_27175 [QNS08980.1]
GH35
  IAG42_26740 [QNS08969.1]
GH38
  IAG42_07335 [QNS03463.1]
GH42
  IAG42_05765 [QNS03176.1]
GH46
  IAG42_06965 [QNS03399.1]
  IAG42_26530 [QNS08964.1]
GH46+CBM32
  IAG42_01185 [QNS02357.1]
GH55
  IAG42_35115 [QNS08320.1]
GH63
  IAG42_05760 [QNS08552.1]
GH64
  IAG42_05560 [QNS08546.1]
GH65
  IAG42_00930 [QNS02310.1]
GH75
  IAG42_32120 [QNS07795.1]
GH77
  IAG42_23365 (MalQ) [QNS06227.1]
GH84+CBM32
  IAG42_23355 [QNS06225.1]
  IAG42_07570 [QNS08579.1]
GH89
  IAG42_06960 [QNS03398.1]
  IAG42_05035 [QNS03050.1]
  IAG42_25560 [QNS06617.1]
GH92
  IAG42_02355 [QNS02576.1]
GH92+CBM47
  IAG42_00500 [QNS02235.1]
GH95
  IAG42_07365 [QNS03469.1]
  IAG42_34325 [QNS08194.1]
GH101
  IAG42_26735 [QNS08968.1]
GH101+CBM51
  IAG42_10035 [QNS03931.1]
GH109
  IAG42_31050 [QNS07605.1]
GH114
  IAG42_32715 [QNS07906.1]
GH136
  IAG42_07680 [QNS03523.1]
  IAG42_33575 [QNS09081.1]
  IAG42_34830 [QNS08273.1]
  IAG42_32640 [QNS07892.1]
GH154
  IAG42_02015 [QNS02511.1]
  IAG42_05185 [QNS03073.1]
GH171
  IAG42_28505 [QNS07146.1]
GH176
  IAG42_08630 [QNS03688.1]
GH178
  IAG42_25005 [QNS06521.1]
GH184
  IAG42_12090 [QNS04292.1]
GHnc
  IAG42_11900 [QNS04257.1]
  IAG42_15465 [QNS04873.1]
  IAG42_12615 [QNS04385.1]
  IAG42_04745 [QNS03000.1]
  IAG42_27815 [QNS07022.1]
  IAG42_13655 [QNS08708.1]
  IAG42_24935 [QNS06507.1]
  IAG42_24005 [QNS08917.1]
  IAG42_24910 [QNS08931.1]
  IAG42_26850 [QNS06846.1]
GHnc+CBM50
  IAG42_04475 [QNS02953.1]
  IAG42_20865 [QNS05794.1]
  IAG42_28095 [QNS07071.1]
  IAG42_20870 [QNS05795.1]
GT1
  IAG42_01840 [QNS02479.1]
  IAG42_02330 [QNS08479.1]
  IAG42_35995 [QNS09169.1]
  IAG42_35990 [QNS09168.1]
  IAG42_35950 [QNS09161.1]
GT2
  IAG42_10850 [QNS04072.1]
  IAG42_07195 [QNS03439.1]
  IAG42_17220 [QNS05169.1]
  IAG42_14135 [QNS04637.1]
  IAG42_12890 [QNS04426.1]
  IAG42_13310 [QNS04499.1]
  IAG42_02470 [QNS02594.1]
  IAG42_13015 [QNS04448.1]
  IAG42_12880 [QNS04424.1]
  IAG42_01000 [QNS02324.1]
  IAG42_21425 [QNS05891.1]
  IAG42_23710 [QNS06288.1]
  IAG42_32660 [QNS07896.1]
  IAG42_21480 [QNS08871.1]
  IAG42_21505 [QNS05905.1]
  IAG42_29970 [QNS07412.1]
  IAG42_34185 [QNS08170.1]
  IAG42_23600 [QNS06267.1]
  IAG42_31965 [QNS07768.1]
  IAG42_21430 [QNS05892.1]
  IAG42_21500 [QNS05904.1]
  IAG42_23705 [QNS06287.1]
  IAG42_24355 [QNS06404.1]
  IAG42_18645 [QNS05415.1]
  IAG42_22245 [QNS06032.1]
  IAG42_21170 [QNS05850.1]
GT4
  IAG42_07160 [QNS03432.1]
  IAG42_15505 [QNS04880.1]
  IAG42_16230 (MshA) [QNS05004.1]
  IAG42_15480 [QNS04876.1]
  IAG42_04465 (GlgA) [QNS02951.1]
  IAG42_15040 [QNS04802.1]
  IAG42_13855 [QNS04590.1]
  IAG42_11915 [QNS04259.1]
  IAG42_07120 [QNS03425.1]
  IAG42_29510 [QNS07326.1]
  IAG42_24465 [QNS06423.1]
  IAG42_27970 [QNS07048.1]
  IAG42_28125 [QNS07077.1]
  IAG42_25955 [QNS06688.1]
  IAG42_30030 [QNS07423.1]
  IAG42_24995 [QNS06519.1]
  IAG42_30025 [QNS07422.1]
GT20
  IAG42_15945 [QNS04953.1]
GT28
  IAG42_26215 (MurG) [QNS06733.1]
GT35
  IAG42_10635 (GlgP) [QNS04036.1]
GT39
  IAG42_20545 [QNS05737.1]
GT51
  IAG42_17695 [QNS05253.1]
  IAG42_12565 [QNS08678.1]
  IAG42_21915 [QNS05977.1]
  IAG42_19220 [QNS05509.1]
GT81
  IAG42_15940 [QNS04952.1]
GT87+GT87
  IAG42_24820 [QNS08927.1]
GT119
  IAG42_26210 (FtsW) [QNS06732.1]
  IAG42_23650 (RodA) [QNS06276.1]
  IAG42_17965 [QNS05301.1]
  IAG42_11210 [QNS04137.1]
GTnc
  IAG42_21230 [QNS05862.1]
  IAG42_28145 [QNS07081.1]
  IAG42_18640 [QNS05414.1]
  IAG42_37095 [QNS09360.1]
  IAG42_25215 [QNS06557.1]
  IAG42_21435 [QNS05893.1]
  IAG42_05355 [QNS08543.1]
PL6
  IAG42_01230 [QNS02366.1]
  IAG42_01225 [QNS02365.1]
PL8
  IAG42_18470 [QNS05385.1]
  IAG42_02145 [QNS02537.1]
  IAG42_05180 [QNS03072.1]
  IAG42_32435 [QNS07853.1]
PL12
  IAG42_07145 [QNS03430.1]
PL17
  IAG42_32455 [QNS07857.1]
PL41
  IAG42_32440 [QNS07854.1]
PL42
  IAG42_00195 [QNS02188.1]
PLnc
  IAG42_32450 [QNS07856.1]
CE1
  IAG42_00705 [QNS02271.1]
CE4
  IAG42_04220 [QNS02909.1]
  IAG42_33885 [QNS08114.1]
  IAG42_07265 [QNS08574.1]
CE4+GT2
  IAG42_21600 [QNS05922.1]
CE7
  IAG42_00235 [QNS02192.1]
  IAG42_32430 [QNS07852.1]
CE9
  IAG42_15970 (NagA) [QNS04957.1]
CE14
  IAG42_12925 (McA) [QNS04433.1]
  IAG42_03045 [QNS02697.1]
  IAG42_12155 (MshB) [QNS04303.1]
  IAG42_36555 (McA) (fragment) [QNS09387.1]
AA10
  IAG42_28270 [QNS07103.1]
  IAG42_22265 [QNS06034.1]
CBM2+GH18
  IAG42_11025 [QNS04104.1]
  IAG42_22595 [QNS06089.1]
CBM3+GHnc
  IAG42_14130 [QNS04636.1]
CBM6
  IAG42_05975 [QNS03214.1]
CBM12
  IAG42_35405 [QNS08362.1]
  IAG42_35420 [QNS08365.1]
CBM13
  IAG42_00635 [QNS02258.1]
  IAG42_12525 [QNS04368.1]
  IAG42_18555 [QNS05399.1]
  IAG42_33570 [QNS08057.1]
CBM16+GH18
  IAG42_01880 [QNS02485.1]
CBM32
  IAG42_19025 [QNS05480.1]
CBM32+GH92+CBMnc
  IAG42_08125 [QNS03596.1]
CBM35
  IAG42_15980 [QNS04959.1]
CBM35+GH18
  IAG42_01040 [QNS08464.1]
CBM47+GH141
  IAG42_05135 [QNS03068.1]
CBM48+GH13
  IAG42_07875 (TreZ) [QNS03556.1]
  IAG42_03305 (GlgX) [QNS02745.1]
  IAG42_10580 (GlgX) [QNS08643.1]
  IAG42_10680 (GlgB) [QNS08644.1]
  IAG42_03335 (GlgB) [QNS08503.1]
CBM50
  IAG42_05270 [QNS03090.1]